Pathway: Butanoate metabolism - Billgrantia tianxiuensis
KEGG pathway htx00650
Organism: Billgrantia tianxiuensis (Prokaryotes > Bacteria > other Gammaproteobacteria > Billgrantia)
The steps and any description are KEGG's general ones. This genome's genes are matched to them by orthology.
Class: Metabolism > Carbohydrate metabolism

GABA (gamma-Aminobutyrate) shunt (module M00027, partly present):
1) L-Glutamate => 4-Aminobutanoate. Reaction R00261. No gene is listed for this step.
2) 4-Aminobutanoate <=> Succinate semialdehyde. 4-Aminobutanoate + 2-Oxoglutarate <=> Succinate semialdehyde + L-Glutamate (R01648, EC 2.6.1.19). Catalysed by 4-aminobutyrate aminotransferase: gabT (EKK97_07790).
3) Succinate semialdehyde => Succinate. Succinate semialdehyde + NAD+ + H2O <=> Succinate + NADH + H+ (R00713, EC 1.2.1.16). Catalysed by succinate-semialdehyde dehydrogenase / glutarate-semialdehyde dehydrogenase: EKK97_14685, EKK97_16785, EKK97_07795. Alternatively: Succinate semialdehyde + NADP+ + H2O <=> Succinate + NADPH + H+ (R00714, EC 1.2.1.16, 1.2.1.79). Catalysed by succinate-semialdehyde dehydrogenase / glutarate-semialdehyde dehydrogenase: EKK97_14685, EKK97_16785, EKK97_07795.

Ketone body biosynthesis, acetyl-CoA => acetoacetate/3-hydroxybutyrate/acetone (module M00088, partly present):
1) Acetyl-CoA <=> Acetoacetyl-CoA. 2 Acetyl-CoA <=> CoA + Acetoacetyl-CoA (R00238, EC 2.3.1.9). Catalysed by acetyl-CoA C-acetyltransferase: EKK97_22020, EKK97_01955, EKK97_08490.
2) Acetoacetyl-CoA + Acetyl-CoA => (S)-3-Hydroxy-3-methylglutaryl-CoA. Reaction R01978. No gene is listed for this step.
3) (S)-3-Hydroxy-3-methylglutaryl-CoA => Acetoacetate + Acetyl-CoA. (S)-3-Hydroxy-3-methylglutaryl-CoA <=> Acetyl-CoA + Acetoacetate (R01360, EC 4.1.3.4). Catalysed by hydroxymethylglutaryl-CoA lyase: EKK97_09615, EKK97_11310.
4) Acetoacetate <=> (R)-3-Hydroxybutanoate. (R)-3-Hydroxybutanoate + NAD+ <=> Acetoacetate + NADH + H+ (R01361, EC 1.1.1.30). Catalysed by 3-hydroxybutyrate dehydrogenase: EKK97_12190, EKK97_20160.
5) From the product of step 3: Acetoacetate => Acetone. Reaction R01366. No gene is listed for this step.

Further reactions:
- Acetoacetate <=> Acetoacetyl-CoA. Succinyl-CoA + Acetoacetate <=> Succinate + Acetoacetyl-CoA (R00410, EC 2.8.3.5). Catalysed by 3-oxoacid CoA-transferase subunit A: EKK97_12220; 3-oxoacid CoA-transferase subunit B: EKK97_08300.
- Acetoacetyl-CoA <=> Acetoacetate. Acetoacetyl-CoA + Acetate <=> Acetoacetate + Acetyl-CoA (R01359, EC 2.8.3.8). Catalysed by acetate CoA/acetoacetate CoA-transferase alpha subunit: EKK97_08305.
- Succinate <=> Fumarate. Quinone + Succinate <=> Hydroquinone + Fumarate (R02164, EC 1.3.5.1). Catalysed by succinate dehydrogenase flavoprotein subunit: EKK97_07625; succinate dehydrogenase iron-sulfur subunit: EKK97_01205; succinate dehydrogenase cytochrome b subunit: sdhC (EKK97_07615); succinate dehydrogenase membrane anchor subunit: sdhD (EKK97_07620).
- (R)-Malate <=> Pyruvate. (R)-Malate + NAD+ <=> Pyruvate + CO2 + NADH + H+ (R00215, EC 1.1.1.83). Catalysed by tartrate dehydrogenase/decarboxylase / D-malate dehydrogenase: EKK97_18730.
- Pyruvate => (S)-2-Acetolactate. (S)-2-Acetolactate + CO2 <=> 2 Pyruvate (R00226, EC 2.2.1.6). Catalysed by acetolactate synthase I/II/III large subunit: EKK97_11250, EKK97_19710, EKK97_05965; acetolactate synthase I/III small subunit: ilvN (EKK97_20715).
- Crotonoyl-CoA => Butanoyl-CoA. Butanoyl-CoA + NAD+ <=> Crotonoyl-CoA + NADH + H+ (R01171, EC 1.3.1.44). Catalysed by enoyl-[acyl-carrier protein] reductase / trans-2-enoyl-CoA reductase (NAD+): EKK97_19640.
- Butanoyl-CoA <=> Butanoic acid. Butanoyl-CoA + Acetate <=> Butanoic acid + Acetyl-CoA (R01179, EC 2.8.3.8). Catalysed by acetate CoA/acetoacetate CoA-transferase alpha subunit: EKK97_08305.
- Crotonoyl-CoA <=> (S)-3-Hydroxybutanoyl-CoA. (S)-3-Hydroxybutanoyl-CoA <=> Crotonoyl-CoA + H2O (R03026, EC 4.2.1.17). Catalysed by 3-hydroxyacyl-CoA dehydrogenase / enoyl-CoA hydratase / 3-hydroxybutyryl-CoA epimerase / enoyl-CoA isomerase: fadB (EKK97_15855).
- (S)-3-Hydroxybutanoyl-CoA <=> Acetoacetyl-CoA. (S)-3-Hydroxybutanoyl-CoA + NAD+ <=> Acetoacetyl-CoA + NADH + H+ (R01975, EC 1.1.1.35). Catalysed by 3-hydroxyacyl-CoA dehydrogenase / enoyl-CoA hydratase / 3-hydroxybutyryl-CoA epimerase / enoyl-CoA isomerase: fadB.
- (S)-3-Hydroxybutanoyl-CoA <=> Acetoacetyl-CoA. (S)-3-Hydroxybutanoyl-CoA + NADP+ <=> Acetoacetyl-CoA + NADPH + H+ (R01976, EC 1.1.1.157). Catalysed by 3-hydroxybutyryl-CoA dehydrogenase: EKK97_11585, paaC (EKK97_00460), EKK97_07200.
- (S)-3-Hydroxybutanoyl-CoA <=> (R)-3-Hydroxybutanoyl-CoA (R03276, EC 5.1.2.3). Catalysed by 3-hydroxyacyl-CoA dehydrogenase / enoyl-CoA hydratase / 3-hydroxybutyryl-CoA epimerase / enoyl-CoA isomerase: fadB.
- (R)-3-Hydroxybutanoyl-CoA <=> Acetoacetyl-CoA. (R)-3-Hydroxybutanoyl-CoA + NADP+ <=> Acetoacetyl-CoA + NADPH + H+ (R01977, EC 1.1.1.36). Catalysed by acetoacetyl-CoA reductase: phbB (EKK97_02670).
- (R)-3-Hydroxybutanoyl-CoA <=> Poly-beta-hydroxybutyrate. n (R)-3-Hydroxybutanoyl-CoA <=> Poly-beta-hydroxybutyrate + n CoA (R04254, EC 2.3.1.304). Catalysed by poly[(R)-3-hydroxyalkanoate] polymerase subunit PhaC: phaC (EKK97_16230), EKK97_06450.
- Maleic acid <=> Fumarate (R01087, EC 5.2.1.1). Catalysed by maleate isomerase: EKK97_06050.
- 2-Hydroxyglutarate <=> 2-Hydroxyglutaryl-CoA. Acetyl-CoA + 2-Hydroxyglutarate <=> Acetate + 2-Hydroxyglutaryl-CoA (R04000, EC 2.8.3.12). Catalysed by glutaconate CoA-transferase, subunit A: EKK97_21455.
- Glutaconyl-1-CoA => Crotonoyl-CoA. Glutaconyl-1-CoA <=> Crotonoyl-CoA + CO2 (R03028, EC 1.3.8.6, 7.2.4.5). Catalysed by carboxybiotin decarboxylase: EKK97_03365.

Compounds on the reference map, across all species:
Pyruvate; Acetyl-CoA; L-Glutamate; 2-Oxoglutarate; Succinate; Succinyl-CoA; Fumarate; Methanol; Butanoyl-CoA; Acetoacetate; Acetone; Succinate semialdehyde; Butanoic acid; Acetoacetyl-CoA; 4-Aminobutanoate; (S)-3-Hydroxy-3-methylglutaryl-CoA; (R)-Malate; Diacetyl; (R)-Acetoin; Crotonoyl-CoA; 4-Hydroxybutanoic acid; (R)-3-Hydroxybutanoate; (S)-3-Hydroxybutanoyl-CoA; Maleic acid; Butanal; (S)-Acetoin; Propan-2-ol; Vinylacetyl-CoA; Glutaconyl-1-CoA; Butanoylphosphate; 2-Hydroxyglutarate; (R,R)-Butane-2,3-diol; (S,S)-Butane-2,3-diol; 2-Hydroxyglutaryl-CoA; (R)-3-Hydroxybutanoyl-CoA; (R)-3-((R)-3-Hydroxybutanoyloxy)butanoate; (S)-2-Acetolactate; 1-Butanol; Poly-beta-hydroxybutyrate; 3-Butynoate; 3-Butyn-1-al; 3-Butyn-1-ol; 4-Hydroxybutyryl-CoA; Methyl acetate; meso-2,3-Butanediol; Propane; Butane

Related pathways:
- Glycolysis / Gluconeogenesis; Citrate cycle (TCA cycle); Alanine, aspartate and glutamate metabolism; Arginine and proline metabolism; Pyruvate metabolism; Vitamin B6 metabolism
